Transport, extracellular in Mycobacterium parascrofulaceum ATCC BAA 614
Subsystem of EMBL GEMs Mycobacterium parascrofulaceum ATCC BAA 614, a genome-scale metabolic model of Mycobacterium parascrofulaceum ATCC BAA 614. It holds 25 reactions and 14 genes.
The model file names no subsystems; reactions are grouped by the subsystem or pathway that their identifiers have in BiGG, VMH, KEGG or MetaCyc, so a group may be only a fragment of its pathway.

1. Acetaldehyde reversible transport (ACALDt)
   Acetaldehyde [extracellular space] <=> Acetaldehyde [cytosol]
   Genes: none (spontaneous)

2. N-acetylneuraminate proton symport (ACNAMt2)
   N-Acetylneuraminate [extracellular space] + H+ [extracellular space] => N-Acetylneuraminate [cytosol] + H+ [cytosol]
   Genes: WP_007167830.1 or WP_007171832.1

3. L alanine reversible transport via proton symport (ALAt2r)
   L-Alanine [extracellular space] + H+ [extracellular space] <=> L-Alanine [cytosol] + H+ [cytosol]
   Genes: WP_007171628.1

4. L arganine reversible transport via proton symport (ARGt2r)
   L-Arginine [extracellular space] + H+ [extracellular space] => L-Arginine [cytosol] + H+ [cytosol]
   Genes: WP_007168090.1

5. ARGtiDF (ARGt5r)
   L-Arginine [extracellular space] <=> L-Arginine [cytosol]
   Genes: WP_007171092.1

6. Benzoate transport (diffusion) (BZt)
   Benzoate [extracellular space] <=> Benzoate [cytosol]
   Genes: none (spontaneous)

7. CAATPS
   ATP [cytosol] + 2 Calcium [cytosol] + H2O [cytosol] => ADP [cytosol] + Phosphate [cytosol] + 2 Calcium [extracellular space] + H+ [extracellular space]
   Genes: WP_007167132.1

8. Lysine/Cadaverine antiporter (CADVt)
   1,5-Diaminopentane [cytosol] + H+ [extracellular space] + L-Lysine [extracellular space] => H+ [cytosol] + L-Lysine [cytosol] + 1,5-Diaminopentane [extracellular space]

9. LYStiDF (LYSt5r)
   L-Lysine [extracellular space] <=> L-Lysine [cytosol]
   Genes: WP_007171092.1

10. CO2 transporter via diffusion (CO2t)
   CO2 [extracellular space] <=> CO2 [cytosol]
   Genes: none (spontaneous)

11. CO transporter via diffusion (COt)
   Carbon monoxide [cytosol] <=> Carbon monoxide [extracellular space]

12. Deoxyinosine transport in via proton symport (DINSt2)
   Deoxyinosine [extracellular space] + H+ [extracellular space] => Deoxyinosine [cytosol] + H+ [cytosol]

13. Formate transport via diffusion (FORt)
   Formate [extracellular space] <=> Formate [cytosol]

14. H2O transport via diffusion (H2Ot)
   H2O [extracellular space] <=> H2O [cytosol]
   Genes: none (spontaneous)

15. H2St
   Hydrogen sulfide [extracellular space] <=> Hydrogen sulfide [cytosol]
   Genes: none (spontaneous)

16. Potassium reversible transport  via proton symport (Kt2r)
   H+ [extracellular space] + Potassium [extracellular space] => H+ [cytosol] + Potassium [cytosol]
   Genes: WP_007168161.1 or WP_007168395.1

17. L lactate reversible transport via proton symport (L_LACt2r)
   H+ [extracellular space] + L-Lactate [extracellular space] <=> H+ [cytosol] + L-Lactate [cytosol]
   Genes: WP_040623074.1

18. Sodium proton antiporter  HNA is 11 (NAt3_1)
   Sodium [cytosol] + H+ [extracellular space] => H+ [cytosol] + Sodium [extracellular space]
   Genes: WP_007171000.1 or WP_007171608.1 or WP_083801993.1

19. Ammonia reversible transport (NH4t)
   Ammonium [extracellular space] <=> Ammonium [cytosol]
   Genes: WP_040623848.1 (can also be spontaneous)

20. O2 transport  diffusion (O2t)
   O2 [extracellular space] <=> O2 [cytosol]
   Genes: none (spontaneous)

21. Ornithine transport via diffusion (ORNt)
   Ornithine [extracellular space] <=> Ornithine [cytosol]
   Genes: WP_007171092.1

22. L proline reversible transport via proton symport (PROt2r)
   H+ [extracellular space] + L-Proline [extracellular space] <=> H+ [cytosol] + L-Proline [cytosol]
   Genes: WP_007171832.1

23. Pyruvate transport in via proton symport (PYRt2)
   H+ [extracellular space] + Pyruvate [extracellular space] <=> H+ [cytosol] + Pyruvate [cytosol]
   Genes: WP_040623074.1

24. Spermidine transport out via proton antiport (SPMDt3)
   Spermidine [cytosol] + H+ [extracellular space] => H+ [cytosol] + Spermidine [extracellular space]
   Genes: WP_040621539.1

25. Xanthine reversible transport (XANt)
   Xanthine [extracellular space] <=> Xanthine [cytosol]